A KEGG organism pathway
Organism: Natrinema longum (Prokaryotes > Archaea > Methanobacteriota > Natrinema)
Derived from the reference map by orthology, which does not show that the pathway is active here.

Reactions
  7-Methyl-3-oxo-6-octenoyl-CoA => 5-Methylhex-4-enoyl-CoA. 7-Methyl-3-oxo-6-octenoyl-CoA + CoA <=> 5-Methylhex-4-enoyl-CoA + Acetyl-CoA (R08091, EC 2.3.1.16). Catalysed by acetyl-CoA acyltransferase: J0X27_08065, J0X27_08175, J0X27_08390, J0X27_16800.
  5-Methyl-3-oxo-4-hexenoyl-CoA => 3-Methylcrotonyl-CoA. 5-Methyl-3-oxo-4-hexenoyl-CoA + CoA <=> 3-Methylcrotonyl-CoA + Acetyl-CoA (R08095, EC 2.3.1.16). Catalysed by acetyl-CoA acyltransferase: J0X27_08065, J0X27_08175, J0X27_08390, J0X27_16800.
  Links (R)-(+)-Citronellal and Citronellate. (R)-(+)-Citronellal + NAD+ + H2O <=> Citronellate + NADH + H+ (R08087, EC 1.2.1.-). Catalysed by citronellol/citronellal dehydrogenase: J0X27_11215.
  Links (S)-(-)-Citronellal and Citronellate. (S)-(-)-Citronellal + NAD+ + H2O <=> Citronellate + NADH + H+ (R08096, EC 1.2.1.-). Catalysed by citronellol/citronellal dehydrogenase: J0X27_11215.
  Links beta-Citronellol and (R)-(+)-Citronellal. beta-Citronellol + NAD+ <=> (R)-(+)-Citronellal + NADH + H+ (R10125, EC 1.1.1.-). Catalysed by citronellol/citronellal dehydrogenase: J0X27_11215.
  Links (-)-Citronellol and (S)-(-)-Citronellal. (-)-Citronellol + NAD+ <=> (S)-(-)-Citronellal + NADH + H+ (R10126, EC 1.1.1.-). Catalysed by citronellol/citronellal dehydrogenase: J0X27_11215.

Name of this pathway: Pinene, camphor and geraniol degradation - Natrinema longum
KEGG pathway hlo00907
Class: Metabolism > Metabolism of terpenoids and polyketides
